MapMan bin: Cell cycle organisation > mitosis and meiosis > sister chromatid separation > meiosis II spindle orientation > regulatory protein (JASON)
Species: Setaria viridis
Database: MapMan bin assignment (PLAZA 5.0)
Identifier: 13.3.4.6.1
Parent bin: Cell cycle organisation > mitosis and meiosis > sister chromatid separation > meiosis II spindle orientation

Genes assigned to this bin (2):
- LOC117841748 (protein JASON)
- LOC117852200 (protein JASON)
